Arginine biosynthesis in Domibacillus DTU 2020 1001157 1 SI ALB TIR 016

Genome GCF_032341995.1 (Bacilli); 12 of 12 orthologous groups present.

- ArgA, N-acetylglutamate synthase (COG1246; EC 2.3.1.1): RRU94_RS01780 (WP_315691919.1, 304 aa), RRU94_RS07895 (WP_315691215.1, 176 aa), RRU94_RS22620 (WP_315693104.1, 152 aa)
- ArgJ, Glutamate N-acetyltransferase (ornithine transacetylase) (COG1364; EC 2.3.1.1;EC 2.3.1.35): RRU94_RS22625 (WP_315693105.1, 382 aa)
- ArgB, N-acetylglutamate kinase (COG0548; EC 2.7.2.8): RRU94_RS22825 (WP_315693143.1, 254 aa)
- ArgC, N-acetyl-gamma-glutamylphosphate reductase (COG0002; EC 1.2.1.38): RRU94_RS22820 (WP_315693142.1, 345 aa)
- ArgD, Acetylornithine aminotransferase (COG0160; EC 2.6.1.11): RRU94_RS04425 (WP_315691939.1, 454 aa)
- ArgD, Acetylornithine aminotransferase (COG4992; EC 2.6.1.11;EC 2.6.1.17): RRU94_RS00675 (WP_315691367.1, 454 aa), RRU94_RS00695 (WP_315691370.1, 456 aa), RRU94_RS07595 (WP_315691968.1, 396 aa), RRU94_RS22830 (WP_315693144.1, 379 aa), RRU94_RS24020 (WP_309090933.1, 400 aa)
- ArgE, Acetylornithine deacetylase (COG0624; EC 3.5.1.16): RRU94_RS00320 (WP_315691297.1, 413 aa), RRU94_RS09505 (WP_315693956.1, 408 aa), RRU94_RS12365 (WP_315694601.1, 354 aa), RRU94_RS13085 (WP_315694706.1, 469 aa), RRU94_RS22680 (WP_315696106.1, 441 aa)
- CarA, Carbamoylphosphate synthase small subunit (COG0505; EC 6.3.5.5): RRU94_RS19935 (WP_242232106.1, 363 aa)
- CarB, Carbamoylphosphate synthase large subunit (COG0458; EC 6.3.5.5): RRU94_RS19930 (WP_315692587.1, 1068 aa), RRU94_RS22750 (WP_315693127.1, 384 aa)
- ArgF, Ornithine carbamoyltransferase (COG0078; EC 2.1.3.3): RRU94_RS22075 (WP_315693000.1, 317 aa)
- ArgG, Argininosuccinate synthase (COG0137; EC 6.3.4.5): RRU94_RS13260 (WP_242233250.1, 400 aa)
- ArgH, Argininosuccinate lyase (COG0165; EC 4.3.2.1): RRU94_RS13265 (WP_315694758.1, 458 aa)
